A KEGG organism pathway
Organism: Microbulbifer pacificus (Prokaryotes > Bacteria > other Gammaproteobacteria > Microbulbifer)
Derived from the reference map by orthology, which does not show that the pathway is active here.

Genes:
dnaQ (R5R33_16805): DNA polymerase III subunit epsilon [K02342; EC 2.7.7.7]
R5R33_01030: exonuclease domain-containing protein [K02342; EC 2.7.7.7]
dnaE (R5R33_15215): DNA polymerase III subunit alpha [K02337; EC 2.7.7.7]
dnaX (R5R33_13735): DNA polymerase III subunit gamma/tau [K02343; EC 2.7.7.7]
R5R33_00760: DNA polymerase III subunit delta' [K02341; EC 2.7.7.7]
holA (R5R33_14770): DNA polymerase III subunit delta [K02340; EC 2.7.7.7]
R5R33_14925: DNA polymerase III subunit chi [K02339; EC 2.7.7.7]
dnaN (R5R33_09470): DNA polymerase III subunit beta [K02338; EC 2.7.7.7]
dnaB (R5R33_08210): replicative DNA helicase [K02314; EC 5.6.2.3]
dnaG (R5R33_07595): DNA primase [K02316; EC 2.7.7.101]
ssb (R5R33_06150): single-stranded DNA-binding protein [K03111]
rnhA (R5R33_16800): ribonuclease HI [K03469; EC 3.1.26.4]
rnhB (R5R33_03480): ribonuclease HII [K03470; EC 3.1.26.4]
polA (R5R33_09220): DNA polymerase I [K02335; EC 2.7.7.7]
ligB (R5R33_12295): NAD-dependent DNA ligase LigB [K01972; EC 6.5.1.2]
ligA (R5R33_16535): NAD-dependent DNA ligase LigA [K01972; EC 6.5.1.2]

The pathway described above: DNA replication - Microbulbifer pacificus
KEGG pathway mpaf03030
Class: Genetic Information Processing > Replication and repair
